EMBL GEMs Niabella drilacis DSM 25811: genome-scale metabolic model of Niabella drilacis DSM 25811
Built automatically with CarveMe from the RefSeq genome (Machado et al. 2018, PMID 30192979).

The model has 1616 reactions, 1173 metabolites and 708 genes. Metabolites by compartment: cytosol 821, periplasm 197, extracellular space 155.
The model file names no subsystems; reactions are grouped by the subsystem or pathway that their identifiers have in BiGG, VMH, KEGG or MetaCyc, so a group may be only a fragment of its pathway.

Subsystems (reactions, genes):
- Exchange and demand reactions: 152, 0
- Glycerophospholipid metabolism: 125, 13
- Transport, Inner Membrane: 118, 41
- Cell Envelope Biosynthesis: 113, 39
- Alternate Carbon Metabolism: 101, 88
- Cofactor and Prosthetic Group Biosynthesis: 98, 90
- Nucleotide Salvage Pathway: 80, 47
- Transport, Outer Membrane Porin: 77, 6
- Transport: 56, 27
- Membrane Lipid Metabolism: 45, 24
- Transport, extracellular: 42, 20
- Inorganic Ion Transport and Metabolism: 34, 17
- Arginine and proline metabolism: 23, 21
- Purine and Pyrimidine Biosynthesis: 23, 25
- Methionine Metabolism: 21, 18
- Glycolysis / Gluconeogenesis: 21, 25
- Transport, Outer Membrane: 20, 9
- Reactions with no subsystem: 20, 14
- Murein Recycling: 19, 15
- Tyrosine, Tryptophan, and Phenylalanine Metabolism: 19, 24
- Lipopolysaccharide Biosynthesis / Recycling: 18, 14
- Valine, leucine, and isoleucine metabolism: 17, 17
- Oxidative Phosphorylation: 17, 23
- Lysine metabolism: 16, 11
- Histidine metabolism: 14, 12
- Threonine and Lysine Metabolism: 13, 17
- Folate Metabolism: 13, 9
- Cysteine Metabolism: 12, 16
- Pentose phosphate pathway: 12, 15
- Aromatic Compound degradation: 10, 1
- Amino acids and related molecules: 10, 5
- Membrane Metabolism: 10, 1
- Citric Acid Cycle: 9, 10
- Glycine and Serine Metabolism: 9, 12
- Pyruvate metabolism: 8, 8
- Lipids: 7, 7
- Alanine and Aspartate Metabolism: 7, 11
- Nitrogen metabolism: 7, 5
- Vitamins and Cofactor Biosynthesis: 7, 6
- Xylan Metabolism: 6, 2
- Murein Biosynthesis: 6, 4
- 4 hydroxyphenylacetate catabolism: 5, 3
- Methylglyoxal Metabolism: 5, 8
- Valine, leucine and isoleucine degradation: 5, 2
- Central Metabolism: 5, 11
- Glutamate metabolism: 5, 6
- Anaplerotic Reactions: 5, 6
- Lysine biosynthesis: 4, 3
- Nucleotide Metabolism: 4, 4
- TCA cycle: 4, 3
- Fructose and mannose metabolism: 4, 5
- Glyoxylate and dicarboxylate metabolism: 4, 3
- Glyoxylate Metabolism: 4, 2
- Glycine, serine, alanine, and threonine metabolism: 4, 3
- NAD Metabolism: 4, 2
- Pentose and glucuronate interconversions: 3, 2
- Riboflavin metabolism: 3, 3
- Butanoate metabolism: 3, 3
- Nucleotides and nucleic acids: 3, 5
- Amino Acid Metabolism: 3, 3
- Purine metabolism: 3, 2
- Other Amino Acid Metabolism: 3, 3
- Folate biosynthesis: 3, 4
- Terpenoid backbone biosynthesis: 3, 2
- Polyprenyl Metabolism: 3, 1
- Fatty Acid Metabolism: 3, 1
- Fatty acid synthesis: 3, 2
- Energy Metabolism: 3, 1
- Respiratory chain: 3, 4
- Galactose metabolism: 3, 2
- Coenzymes and prosthetic groups: 3, 3
- Fatty Acid Degradation: 2, 3
- Propanoate metabolism: 2, 3
- Nucleotides: 2, 3
- Glycerolipid metabolism: 2, 3
- Redox Metabolism: 2, 2
- Sulfur metabolism: 2, 1
- Glycine, serine and threonine metabolism: 2, 1
- Alternate Carbon and Nitrogen source, Amines and Polyamines Metabolism: 2, 2
- Starch and sucrose metabolism: 2, 3
- Membrane bioenergetics: 2, 1
- Pyrimidine metabolism: 2, 3
- Fatty acid activation: 2, 1
- Glucan Metabolism: 2, 2
- Glutathione metabolism: 2, 1
- Carbohydrates and related molecules: 2, 1
- Laminarine Metabolism: 2, 2
- Biomass and maintenance functions: 2, 3
- Gluconeogenesis: 2, 1
- Respiration: 2, 2
- Carbohydrate Metabolism: 1, 0
- Pyruvate Met: 1, 1
- IMP Biosynthesis: 1, 2
- Stickland Reaction: 1, 1
- Phenylalanine, tyrosine and tryptophan biosynthesis: 1, 2
- Cellulose Metabolism: 1, 1
- Other function: 1, 1
- Transport, ABC system: 1, 0
- UTP/CTP de novo Synthesis: 1, 1
- Tetrahydrobiopterin: 1, 1
- Glycolysis: 1, 2
- Putative Transporters: 1, 0
- One carbon pool by folate: 1, 1
- Tyrosine metabolism: 1, 1
- Citrate cycle (TCA cycle): 1, 1
- Fatty acid elongation: 1, 2
- Nicotinate and nicotinamide metabolism: 1, 1
- Other: 1, 0
- Nitrite metabolism: 1, 1
- Aromatic Acid Breakdown: 1, 1
- Homogentisate Pathway: 1, 1
- Vitamin B6 metabolism: 1, 2
- Pyridoxine Metabolism: 1, 1
- Raffinose Metabolism: 1, 1
- Alternate Carbon source: 1, 1
- Secondary transporters: 1, 0
- Glycogen and sucrose metabolism: 1, 1
- Oxidoreduction of electron transfer metabolites: 1, 1
- Phosphate and sulfur: 1, 2
- Lipopolysaccharide biosynthesis: 1, 1
- Cofactor and Prosthetic Group Metabolism: 1, 6
- Tryptophan metabolism: 1, 2
- UREA CYCLE: 1, 6

Biomass reaction Biomass reaction: 0.000215957 10-Formyltetrahydrofolate + 0.497466 L-Alanine + 0.000215957 S-Adenosyl-L-methionine + 0.286451 L-Arginine + 0.233442 L-Asparagine + 0.233442 L-Aspartate + 52.4155 ATP + 0.00504062 Calcium + 0.00504062 Chloride + 0.000557809 Coenzyme A + 9.68419e-05 Co2+ + 0.129292 CTP + 0.000686609 Cu2+ + 0.0886878 L-Cysteine + 0.0253397 DATP + 0.0261638 DCTP + 0.0261638 DGTP + 0.0253397 DTTP + 0.000215957 Flavin adenine dinucleotide oxidized + 0.00650293 Fe2+ + 0.00756142 Fe3+ + 0.254849 L-Glutamine + 0.254849 L-Glutamate + 0.59329 Glycine + 0.208303 GTP + 47.0666 H2O + 0.0917461 L-Histidine + 0.281354 L-Isoleucine + 0.189029 Potassium + 0.436303 L-Leucine + 0.332324 L-Lysine + 0.148832 L-Methionine + 0.00840103 Magnesium + 0.000215957 5,10-Methylenetetrahydrofolate + 0.000669178 Mn2+ + 9.68419e-05 Menaquinol 8 + 0.00177318 Nicotinamide adenine dinucleotide + 0.000432883 Nicotinamide adenine dinucleotide phosphate + 0.179414 L-Phenylalanine + 0.214074 L-Proline + 0.000215957 Pyridoxal 5'-phosphate + 0.000215957 Riboflavin + 0.208977 L-Serine + 0.004201 Sulfate + 0.000215957 5,6,7,8-Tetrahydrofolate + 0.000215957 Thiamine diphosphate + 0.245675 L-Threonine + 0.0550478 L-Tryptophan + 0.133541 L-Tyrosine + 0.0968419 Undecaprenyl-diphospho-N-acetylmuramoyl-(N-acetylglucosamine)-L-ala-D-glu-meso-2,6-diaminopimeloyl-D-ala-D-ala + 0.139553 UTP + 0.409798 L-Valine + 0.000330231 Zinc => 52.2462 ADP + 52.2462 H+ + 52.242 Phosphate + 0.749462 Diphosphate